# Chromatin organisation > nucleosome remodeling > INO80 chromatin remodeling complex > component ARP5

Organism: Sequoiadendron giganteum
Source: MapMan bin assignment (PLAZA 5.0)

Genes assigned to this bin (2):
- SEGI_22941
- SEGI_26540

Identifier: 12.4.3.2
Parent bin: Chromatin organisation > nucleosome remodeling > INO80 chromatin remodeling complex
